Amino Acid Metabolism in Bartonella bacilliformis KC583 KC583 ATCC 35685
Subsystem of EMBL GEMs Bartonella bacilliformis KC583 KC583 ATCC 35685, a genome-scale metabolic model of Bartonella bacilliformis KC583 KC583 ATCC 35685. It holds 3 reactions and 3 genes.
The model file names no subsystems; reactions are grouped by the subsystem or pathway that their identifiers have in BiGG, VMH, KEGG or MetaCyc, so a group may be only a fragment of its pathway.

1. Carboxyspermidine dehydrogenase, EC 1.5.1.43
   L-Aspartate 4-semialdehyde + H+ + Nicotinamide adenine dinucleotide phosphate - reduced + Putrescine → H2O + Nicotinamide adenine dinucleotide phosphate + Carboxyspermidine  (cytosol)
   Genes: BARBAKC583_RS00150

2. Carboxynorspermidine decarboxylase, EC 4.1.1.96
   H+ + Carboxyspermidine → CO2 + Spermidine  (cytosol)
   Genes: BARBAKC583_RS00155

3. Ornithine transacetylase, EC 2.3.1.35
   N2-Acetyl-L-ornithine + L-Glutamate ⇌ N-Acetyl-L-glutamate + Ornithine  (cytosol)
   Genes: argJ